IMP biosynthesis via salvage pathway in Granulicatella adiacens ATCC 49175

Class: Purine metabolism. Proteins placed by automatic annotation (unreviewed entries).

Sub-pathway: IMP from hypoxanthine
Step 1 of 1: hypoxanthine phosphoribosyltransferase (EC 2.4.2.8). Genes: hpt (HMPREF0444_1617, C8NI72)
  IMP + diphosphate = hypoxanthine + 5-phospho-alpha-D-ribose 1-diphosphate [RHEA:17973]
  GMP + diphosphate = guanine + 5-phospho-alpha-D-ribose 1-diphosphate [RHEA:25424]
